Organism: Sphingopyxis fribergensis. Proteins placed by automatic annotation (unreviewed entries).

Sub-pathway: 7,8-diaminononanoate from 8-amino-7-oxononanoate (SAM route)
Step 1 of 1: adenosylmethionine--8-amino-7-oxononanoate transaminase (EC 2.6.1.62). Genes: bioA (SKP52_12140, A0A0A7PJB7)
  (8S)-8-amino-7-oxononanoate + S-adenosyl-L-methionine = S-adenosyl-4-methylsulfanyl-2-oxobutanoate + (7R,8S)-7,8-diammoniononanoate [RHEA:16861]

Sub-pathway: biotin from 7,8-diaminononanoate
Step 1 of 2: dethiobiotin synthase (EC 6.3.3.3). Genes: bioD (SKP52_12135, A0A0A7PN43)
  (7R,8S)-7,8-diammoniononanoate + CO2 + ATP = (4R,5S)-dethiobiotin + ADP + phosphate + 3 H(+) [RHEA:15805]
  (7R,8S)-8-amino-7-(carboxyamino)nonanoate + ATP = (4R,5S)-dethiobiotin + ADP + phosphate + H(+) [RHEA:63684]
Step 2 of 2: biotin synthase (EC 2.8.1.6). Genes: bioB (SKP52_08930, A0A0A7PHN4)
  (4R,5S)-dethiobiotin + (sulfur carrier)-SH + 2 reduced [2Fe-2S]-[ferredoxin] + 2 S-adenosyl-L-methionine = (sulfur carrier)-H + biotin + 2 5'-deoxyadenosine + 2 L-methionine + 2 oxidized [2Fe-2S]-[ferredoxin] [RHEA:22060]

Pathway: biotin biosynthesis (cofactor biosynthesis) in Sphingopyxis fribergensis.
